Carbohydrate-active enzymes of one genome, by CAZy family (locus or protein name [GenBank protein]).
Glycoside Hydrolases (GH) in 33 proteins; GlycosylTransferases (GT) in 45 proteins; Polysaccharide Lyases (PL) in 2 proteins; Carbohydrate Esterases (CE) in 2 proteins; Carbohydrate-Binding Modules (CBM) in 7 proteins

GH3
  CHN49_19000 [AYN11842.1]
  CHN49_22755 [AYN12531.1]
GH5
  CHN49_21300 [AYN12249.1]
GH8
  CHN49_11380 [AYN10422.1]
GH13
  CHN49_09345 [AYN10033.1]
  CHN49_09310 [AYN10026.1]
  CHN49_09315 (TreS) [AYN10027.1]
  CHN49_15550 (TreS) [AYN11199.1]
GH15
  CHN49_09400 [AYN10044.1]
GH17
  CHN49_21000 [AYN12197.1]
GH17+GT2
  CHN49_22130 [AYN12408.1]
GH23
  CHN49_12640 [AYN10658.1]
  CHN49_19065 [AYN11855.1]
  CHN49_05405 [AYN09299.1]
  CHN49_17940 [AYN11654.1]
GH23+CBM50+CBM50
  CHN49_08905 [AYN09953.1]
GH24
  CHN49_10265 [AYN10211.1]
  CHN49_18715 [AYN11789.1]
GH28
  CHN49_09835 [AYN10128.1]
GH50
  CHN49_05840 [AYN09386.1]
GH73
  CHN49_07675 [AYN09723.1]
GH77
  CHN49_09350 (MalQ) [AYN10034.1]
GH102
  CHN49_25525 [AYN13047.1]
GH103
  CHN49_24645 (MltB) [AYN13599.1]
  CHN49_24610 [AYN12873.1]
GH104
  CHN49_06705 [AYN09544.1]
GH148
  CHN49_14485 [AYN13527.1]
GH186
  CHN49_25810 [AYN13101.1]
GHnc
  CHN49_19995 [AYN12014.1]
  CHN49_24640 [AYN12879.1]
GT2
  CHN49_07695 [AYN09727.1]
  CHN49_11370 (BcsA) [AYN10420.1]
  CHN49_25805 [AYN13100.1]
  CHN49_20805 [AYN12159.1]
  CHN49_14430 [AYN10994.1]
  CHN49_23355 [AYN12644.1]
  CHN49_14455 [AYN10999.1]
  CHN49_14445 [AYN10997.1]
  CHN49_13960 [AYN10904.1]
  CHN49_20765 [AYN12152.1]
GT2+GT2
  CHN49_07720 [AYN09731.1]
GT2+GT2+GT4
  CHN49_07690 [AYN09726.1]
GT4
  CHN49_14435 [AYN10995.1]
  CHN49_01710 [AYN08611.1]
  CHN49_25350 [AYN13013.1]
  CHN49_19100 [AYN11862.1]
  CHN49_25375 [AYN13018.1]
  CHN49_04065 [AYN09040.1]
  CHN49_22925 [AYN12563.1]
GT4+GT2
  CHN49_20750 [AYN12149.1]
GT5
  CHN49_09360 [AYN10036.1]
GT9
  CHN49_01700 (WaaF) [AYN08609.1]
  CHN49_01705 (WaaC) [AYN08610.1]
GT19
  CHN49_22005 [AYN12386.1]
GT26
  CHN49_14425 [AYN10993.1]
GT28
  CHN49_23110 (MurG) [AYN12599.1]
GT30
  CHN49_25300 [AYN13003.1]
GT35
  CHN49_25900 [AYN13118.1]
GT51
  CHN49_26105 [AYN13158.1]
  CHN49_02960 [AYN08840.1]
  CHN49_26220 (MtgA) [AYN13180.1]
  CHN49_23950 (MrcB) [AYN12751.1]
GT73
  CHN49_15025 [AYN11101.1]
GT104
  CHN49_20360 [AYN12076.1]
GT107+GT107
  CHN49_20660 [AYN12133.1]
  CHN49_20685 [AYN12138.1]
GT119
  CHN49_23115 (FtsW) [AYN12600.1]
  CHN49_24650 [AYN12880.1]
GT121
  CHN49_25340 [AYN13011.1]
GTnc
  CHN49_20755 [AYN12150.1]
  CHN49_25360 [AYN13015.1]
  CHN49_20760 [AYN12151.1]
PL5
  CHN49_23385 [AYN12650.1]
PL7
  CHN49_10635 [AYN10278.1]
CE4
  CHN49_08185 [AYN09819.1]
CE11
  CHN49_23080 [AYN12593.1]
CBM48+GH13
  CHN49_09335 (GlgX) [AYN10031.1]
  CHN49_09320 [AYN10028.1]
  CHN49_09355 (TreZ) [AYN10035.1]
CBM50
  CHN49_01185 [AYN08518.1]
  CHN49_21920 [AYN12370.1]
  CHN49_25130 [AYN12971.1]

This is Pseudomonas putida B4.